Molybdopterin biosynthesis in Ochrobactrum quorumnocens

Class: Cofactor biosynthesis. Proteins placed by automatic annotation (unreviewed entries).

Member: molybdopterin synthase (EC 2.8.1.12). Genes: F3W84_03415 (A0A5N1K2S4)
  2 [molybdopterin-synthase sulfur-carrier protein]-C-terminal-Gly-aminoethanethioate + cyclic pyranopterin phosphate + H2O = molybdopterin + 2 [molybdopterin-synthase sulfur-carrier protein]-C-terminal Gly-Gly + 2 H(+) [RHEA:26333]
Member: molybdopterin adenylyltransferase (EC 2.7.7.75). Genes: F3W84_06445 (A0A5N1K6C2)
  molybdopterin + ATP + H(+) = adenylyl-molybdopterin + diphosphate [RHEA:31331]
Member: molybdopterin molybdotransferase (EC 2.10.1.1). Genes: F3W84_12195 (A0A5N1JWW4)
  adenylyl-molybdopterin + molybdate = Mo-molybdopterin + AMP + H(+) [RHEA:35047]
Member: GTP 3',8-cyclase (EC 4.1.99.22). Genes: moaA (F3W84_17390, A0A248UGT7)
  GTP + AH2 + S-adenosyl-L-methionine = (8S)-3',8-cyclo-7,8-dihydroguanosine 5'-triphosphate + 5'-deoxyadenosine + L-methionine + A + H(+) [RHEA:49576]
Member: cyclic pyranopterin monophosphate synthase (EC 4.6.1.17). Genes: moaC (F3W84_12200, A0A248UG87)
  (8S)-3',8-cyclo-7,8-dihydroguanosine 5'-triphosphate = cyclic pyranopterin phosphate + diphosphate [RHEA:49580]
Other members. Genes: F3W84_16530 (A0A248ULC9)
